Serine biosynthesis in Candidatus Fukatsuia symbiotica 5D

Genome GCF_003122425.1 (Gammaproteobacteria); 2 of 4 orthologous groups present.

- SerA, Phosphoglycerate dehydrogenase (COG0111; EC 1.1.1.95): CCS41_RS04065 (WP_072550352.1, 375 aa)
- GlyA, Glycine/serine hydroxymethyltransferase (COG0112; EC 2.1.2.1): CCS41_RS04945 (WP_072550200.1, 429 aa)
Not found in this genome: SerC (COG1932), SerB (COG0560)
